Organism: Sequoiadendron giganteum
Source: MapMan bin assignment (PLAZA 5.0)

Genes assigned to this bin (1):
- SEGI_35944

MapMan bin: RNA biosynthesis > RNA polymerase II-dependent transcription > transcription co-activation > SAGA complex > DUB histone deubiquitinating module > component SUS1/ENY2
Identifier: 15.3.4.3.2.3
Parent bin: RNA biosynthesis > RNA polymerase II-dependent transcription > transcription co-activation > SAGA complex > DUB histone deubiquitinating module
